Protein lipoylation via endogenous pathway in Yimella lutea

Class: Protein modification. Proteins placed by automatic annotation (unreviewed entries).

Sub-pathway: protein N(6)-(lipoyl)lysine from octanoyl-[acyl-carrier-protein]
Step 1 of 2: lipoyl(octanoyl) transferase (EC 2.3.1.181). Genes: lipB (FB459_1651, A0A542EFW1)
  octanoyl-[ACP] + L-lysyl-[protein] = N(6)-octanoyl-L-lysyl-[protein] + holo-[ACP] + H(+) [RHEA:17665]
Step 2 of 2: lipoyl synthase (EC 2.8.1.8). Genes: lipA (FB459_1650, A0A542EFU2)
  [[Fe-S] cluster scaffold protein carrying a second [4Fe-4S](2+) cluster] + N(6)-octanoyl-L-lysyl-[protein] + 2 oxidized [2Fe-2S]-[ferredoxin] + 2 S-adenosyl-L-methionine + 4 H(+) = [[Fe-S] cluster scaffold protein] + N(6)-[(R)-dihydrolipoyl]-L-lysyl-[protein] + 4 Fe(3+) + 2 hydrogen sulfide + 2 5'-deoxyadenosine + 2 L-methionine + 2 reduced [2Fe-2S]-[ferredoxin] [RHEA:16585]
